EMBL GEMs Gluconacetobacter diazotrophicus PA1 5: Carbohydrates and related molecules
Organism: Gluconacetobacter diazotrophicus PA1 5
3 reactions and 2 genes.
The model file names no subsystems; reactions are grouped by the subsystem or pathway that their identifiers have in BiGG, VMH, KEGG or MetaCyc, so a group may be only a fragment of its pathway.

1. Aldehyde dehydrogenase  propanal  NAD (ALDD3)
   H2O + Nicotinamide adenine dinucleotide + Propanal => 2 H+ + Nicotinamide adenine dinucleotide - reduced + Propionate (n-C3:0)  (cytosol)
   Genes: GDIA_RS07710 [WP_012222870_1]

2. FORAMD, EC 3.5.1.49
   H2O + Formamide => Formate + Ammonium  (cytosol)
   Genes: GDIA_RS01135 [WP_012553018_1]

3. Methyl cis aconitase (MCA)
   2-Methylcitrate <=> Methylisocitrate  (cytosol)

Genes: GDIA_RS07710, GDIA_RS01135